Gluconeogenesis in Brevibacterium aurantiacum SMQ-1335

Genome GCF_001729525.1 (Actinomycetota); 3 of 6 orthologous groups present.

- PpsA, Phosphoenolpyruvate synthase/pyruvate phosphate dikinase (COG0574; EC 2.7.9.1;EC 2.7.9.2): BLSMQ_RS15170 (WP_069600719.1, 859 aa)
- PckG, Phosphoenolpyruvate carboxykinase, GTP-dependent (COG1274; EC 4.1.1.32): BLSMQ_RS17060 (WP_009882546.1, 610 aa)
- SuhB, Archaeal fructose-1,6-bisphosphatase (COG0483; EC 3.1.3.11): BLSMQ_RS02065 (WP_069599350.1, 321 aa), BLSMQ_RS08520 (WP_009885386.1, 268 aa)
Not found in this genome: PckA (COG1866), Fbp (COG0158), FbpC (COG3855)
